A KEGG organism pathway
Organism: Coprothermobacter proteolyticus (Prokaryotes > Bacteria > Coprothermobacterota > Coprothermobacter)
Projected from a reference pathway through KEGG orthologs, so not all of it need apply to this organism.

[Reactions]
  Ubiquinone + NADH + H+ => Ubiquinol + NAD+. Ubiquinone + NADH + H+ + 4 H+ <=> Ubiquinol + NAD+ + 4 H+ (R11945, EC 7.1.1.2). Catalysed by NADH-quinone oxidoreductase subunit C: COPRO5265_0934.

[Other genes on the map]
  COPRO5265_0571: ATP F0F1 synthase subunit alpha [K02111; EC 7.1.2.2, 7.2.2.1]
  COPRO5265_0573: ATP F0F1 synthase subunit beta [K02112; EC 7.1.2.2, 7.2.2.1]
  COPRO5265_0572: ATP synthase F1 subunit gamma [K02115]
  COPRO5265_0574: ATP synthase F1 subunit epsilon [K02114]
  COPRO5265_0568: ATP synthase F0 subunit A [K02108]
  COPRO5265_0570: hypothetical protein [K02109]
  COPRO5265_0569: ATP synthase subunit C [K02110]
  COPRO5265_0664: ATP synthase subunit A [K02117; EC 7.1.2.2, 7.2.2.1]
  COPRO5265_0665: ATP synthase subunit B [K02118]
  COPRO5265_0666: ATP synthase subunit D [K02120]
  COPRO5265_0658: hypothetical protein [K02107]
  COPRO5265_0659: ATP synthase subunit I [K02123]
  COPRO5265_0660: permease [K02124]
  COPRO5265_0397: inorganic pyrophosphatase [K15986; EC 3.6.1.1]

This pathway is Oxidative phosphorylation - Coprothermobacter proteolyticus.
KEGG pathway cpo00190
Class: Metabolism > Energy metabolism
